Riboflavin biosynthesis in Methylomusa anaerophila

Class: Cofactor biosynthesis. Proteins placed by automatic annotation (unreviewed entries).

Sub-pathway: 2-hydroxy-3-oxobutyl phosphate from D-ribulose 5-phosphate
Step 1 of 1: 3,4-dihydroxy-2-butanone-4-phosphate synthase (EC 4.1.99.12). Genes: ribB (MAMMFC1_01156, A0A348AHF7)
  D-ribulose 5-phosphate = (2S)-2-hydroxy-3-oxobutyl phosphate + formate + H(+) [RHEA:18457]
Step 1 of 1: 3,4-dihydroxy-2-butanone-4-phosphate synthase (EC 4.1.99.12); GTP cyclohydrolase II (EC 3.5.4.25). Genes: ribBA (MAMMFC1_03752, A0A348APP5)
  D-ribulose 5-phosphate = (2S)-2-hydroxy-3-oxobutyl phosphate + formate + H(+) [RHEA:18457]
  GTP + 4 H2O = 2,5-diamino-6-hydroxy-4-(5-phosphoribosylamino)-pyrimidine + formate + 2 phosphate + 3 H(+) [RHEA:23704]

Sub-pathway: 5-amino-6-(D-ribitylamino)uracil from GTP
Step 2 of 4: diaminohydroxyphosphoribosylaminopyrimidine deaminase (EC 3.5.4.26); 5-amino-6-(5-phosphoribosylamino)uracil reductase (EC 1.1.1.193). Genes: ribD (MAMMFC1_03750, A0A348APP3)
  2,5-diamino-6-hydroxy-4-(5-phosphoribosylamino)-pyrimidine + H2O + H(+) = 5-amino-6-(5-phospho-D-ribosylamino)uracil + NH4(+) [RHEA:21868]
  5-amino-6-(5-phospho-D-ribitylamino)uracil + NADP(+) = 5-amino-6-(5-phospho-D-ribosylamino)uracil + NADPH + H(+) [RHEA:17845]

Sub-pathway: riboflavin from 2-hydroxy-3-oxobutyl phosphate and 5-amino-6-(D-ribitylamino)uracil
Step 1 of 2: 6,7-dimethyl-8-ribityllumazine synthase (EC 2.5.1.78). Genes: ribH (MAMMFC1_03753, A0A348APP6)
  (2S)-2-hydroxy-3-oxobutyl phosphate + 5-amino-6-(D-ribitylamino)uracil = 6,7-dimethyl-8-(1-D-ribityl)lumazine + phosphate + 2 H2O + H(+) [RHEA:26152]
